Carbon fixation pathways in prokaryotes - Tolumonas auensis
KEGG pathway tau00720
Organism: Tolumonas auensis (Prokaryotes > Bacteria > other Gammaproteobacteria > Tolumonas)
Projected from a reference pathway through KEGG orthologs, so not all of it need apply to this organism.
Class: Metabolism > Energy metabolism

Carbon fixation is an important pathway for autotrophs living in various environments. Plants and cyanobacteria fix CO2 as organic compounds using solar energy mainly by the reductive pentose phosphate cycle (also called Calvin cycle, Calvin-Benson cycle, or Calvin-Benson-Bassham cycle). There are, at least, five additional carbon fixation pathways known to exist in autotrophic bacteria and archaea, which differ in reducing compounds, energy source, and oxygen sensitivity of enzymes. (i) The reductive citric acid cycle (Arnon-Buchanan cycle) is found in microaerophiles and anaerobes, such as green sulfur bacteria. In one complete turn of this cycle, four molecules of CO2 are fixed by the enzymes that are sensitive to oxygen, resulting in the production of one molecule of oxaloacetate, which is itself an intermediate of the cycle. (ii) The reductive acetyl-CoA pathway (Wood-Ljungdahl pathway) is found in strictly anaerobic bacteria and archaea (Proteobacteria, Planctomycetes, Spirochaetes, and Euryarchaeota), some of which are methane-forming. A bifunctional enzyme, carbon monoxide dehydrogenase/acetyl-CoA synthase, catalyzes the reactions from CO2 to CO and from CO2 to a methyl group, and then to generate acetyl-CoA. (iii) The 3-hydroxypropionate bicycle is found in some green non-sulphur bacteria of the family Chloroflexaceae. In one complete turn of this bicycle, three molecules of bicarbonate are converted into one molecule of pyruvate. In addition, this bicycle provides the secondary benefit of useful intermediates for biosynthesis: acetyl-CoA, glyoxylate, and succinyl-CoA. (iv) The hydroxypropionate-hydroxybutyrate cycle is found in aerobic Crenarchaeota, Acidianus, Metallosphaera, and Sulfolobales. Some of the intermediates and the carboxylation reactions are the same as in the 3-hydroxypropionate bicycle. One complete turn of this cycle generates two molecules of acetyl-CoA, one of which is reutilized in the the cycle and the other is removed for cell material biosynthesis. (v) The dicarboxylate-hydroxybutyrate cycle was named after its intermediates: succinate (a kind of dicarboxylate) and hydroxybutyrate. This cycle has been found only in Ignicoccus hospitals, a strictly anaerobic hyperthermophilic archaea. Recent genome study suggests that this cycle may exist in Desulfurococcales (to which Ignicoccus belongs) and Thermoproteales (a taxon close to the origin of archaea). The first half of the cycle, from acetyl-CoA to succinate-CoA, corresponds to the reductive citric acid cycle and the latter half of the cycle, from succinate-CoA to two molecules of acetyl-CoA, corresponds to the hydroxypropionate-hydroxybutyrate cycle.

## Phosphate acetyltransferase-acetate kinase pathway, acetyl-CoA => acetate (module M00579, complete in this genome)
1) Acetyl-CoA <=> Acetyl phosphate. Acetyl-CoA + Orthophosphate <=> CoA + Acetyl phosphate (R00230, EC 2.3.1.8). Catalysed by phosphate acetyltransferase: Tola_2471; phosphate acetyltransferase: Tola_0877.
2) Acetyl phosphate <=> Acetate. ATP + Acetate <=> ADP + Acetyl phosphate (R00315, EC 2.7.2.1). Catalysed by acetate kinase: Tola_0878, Tola_1368, Tola_1896, Tola_2473.

## Reductive citrate cycle (Arnon-Buchanan cycle) (module M00173, partly present)
1) Acetyl-CoA => Pyruvate. 2 Reduced ferredoxin + Acetyl-CoA + CO2 + 2 H+ <=> 2 Oxidized ferredoxin + Pyruvate + CoA (R01196, EC 1.2.7.1). Catalysed by pyruvate-ferredoxin/flavodoxin oxidoreductase: Tola_1996. Alternatively: Pyruvate + CoA + Oxidized flavodoxin <=> Acetyl-CoA + CO2 + Reduced flavodoxin (R10866, EC 1.2.8.1). Catalysed by pyruvate-ferredoxin/flavodoxin oxidoreductase: Tola_1996.
2) Pyruvate => Phosphoenolpyruvate. Reaction R00199 or R00206. No gene is listed for this step.
3) Phosphoenolpyruvate => Oxaloacetate. Orthophosphate + Oxaloacetate <=> H2O + Phosphoenolpyruvate + CO2 (R00345, EC 4.1.1.31). Catalysed by phosphoenolpyruvate carboxylase: Tola_0092.
  Alternative to steps 2-3: Pyruvate => Oxaloacetate. ATP + Pyruvate + HCO3- <=> ADP + Orthophosphate + Oxaloacetate (R00344, EC 6.4.1.1). Catalysed by pyruvate carboxylase subunit A: Tola_1847; pyruvate carboxylase subunit B: Tola_1848.
4) Oxaloacetate => (S)-Malate. (S)-Malate + NAD+ <=> Oxaloacetate + NADH + H+ (R00342, EC 1.1.1.37). Catalysed by malate dehydrogenase: Tola_2549.
5) (S)-Malate <=> Fumarate. (S)-Malate <=> Fumarate + H2O (R01082, EC 4.2.1.2). Catalysed by fumarate hydratase, class I: Tola_2552; fumarate hydratase, class II: Tola_1577.
6) Fumarate <=> Succinate. Quinone + Succinate <=> Hydroquinone + Fumarate (R02164, EC 1.3.5.1). Catalysed by succinate dehydrogenase flavoprotein subunit: Tola_2490; succinate dehydrogenase iron-sulfur subunit: Tola_2491; succinate dehydrogenase subunit C: Tola_2492; succinate dehydrogenase subunit D: Tola_2493.
7) Succinate => Succinyl-CoA. ATP + Succinate + CoA <=> ADP + Orthophosphate + Succinyl-CoA (R00405, EC 6.2.1.5). Catalysed by succinyl-CoA synthetase alpha subunit: Tola_2226; succinyl-CoA synthetase beta subunit: Tola_2227.
8) Succinyl-CoA => 2-Oxoglutarate. Reaction R01197. No gene is listed for this step.
9) 2-Oxoglutarate => Isocitrate. Isocitrate + NADP+ <=> 2-Oxoglutarate + CO2 + NADPH + H+ (R00267, EC 1.1.1.42). Catalysed by isocitrate dehydrogenase: Tola_2323.
10) Isocitrate => cis-Aconitate. Isocitrate <=> cis-Aconitate + H2O (R01900, EC 4.2.1.3). Catalysed by aconitate hydratase 2 / 2-methylisocitrate dehydratase: Tola_2562.
11) cis-Aconitate => Citrate. Citrate <=> cis-Aconitate + H2O (R01325, EC 4.2.1.3). Catalysed by aconitate hydratase 2 / 2-methylisocitrate dehydratase: Tola_2562.
12) Citrate => (3S)-Citryl-CoA. Reaction R01322. No gene is listed for this step.
13) (3S)-Citryl-CoA => Oxaloacetate + Acetyl-CoA. Reaction R00354. No gene is listed for this step.

## Further reactions
  Acetyl-CoA => Malonyl-CoA. ATP + Acetyl-CoA + HCO3- <=> ADP + Orthophosphate + Malonyl-CoA (R00742, EC 6.4.1.2). Catalysed by acetyl-CoA carboxylase, biotin carboxylase subunit: Tola_2530; acetyl-CoA carboxylase carboxyl transferase subunit alpha: Tola_2095; acetyl-CoA carboxylase carboxyl transferase subunit beta: Tola_1568; acetyl-CoA carboxylase biotin carboxyl carrier protein: Tola_2529.
  10-Formyltetrahydrofolate => 5,10-Methenyltetrahydrofolate. 5,10-Methenyltetrahydrofolate + H2O <=> 10-Formyltetrahydrofolate + H+ (R01655, EC 3.5.4.9). Catalysed by methylenetetrahydrofolate dehydrogenase (NADP+) / methenyltetrahydrofolate cyclohydrolase: Tola_1915.
  5,10-Methenyltetrahydrofolate => 5,10-Methylenetetrahydrofolate. 5,10-Methylenetetrahydrofolate + NADP+ <=> 5,10-Methenyltetrahydrofolate + NADPH (R01220, EC 1.5.1.5). Catalysed by methylenetetrahydrofolate dehydrogenase (NADP+) / methenyltetrahydrofolate cyclohydrolase: Tola_1915.
  5,10-Methylenetetrahydrofolate => 5-Methyltetrahydrofolate. 5-Methyltetrahydrofolate + NAD+ <=> 5,10-Methylenetetrahydrofolate + NADH + H+ (R07168, EC 1.5.1.54). Catalysed by methylenetetrahydrofolate reductase (NADH): Tola_0061.

## Modules complete in this genome
  Phosphate acetyltransferase-acetate kinase pathway, acetyl-CoA => acetate (M00579)
